A KEGG organism pathway
Organism: Ahaetulla prasina (Asian vine snake) (Eukaryotes > Animals > Reptiles > Squamata)
Derived from the reference map by orthology, which does not show that the pathway is active here.

[Reactions]
  L-Cysteine => 3-Sulfino-L-alanine. L-Cysteine + Oxygen <=> 3-Sulfino-L-alanine (R00893, EC 1.13.11.20). Catalysed by cysteine dioxygenase: CDO1 (131189691).
  L-Cysteate => Taurine. L-Cysteate <=> Taurine + CO2 (R01682, EC 4.1.1.15, 4.1.1.29). Catalysed by glutamate decarboxylase: 131194776, GAD2 (131197430), GAD1 (131200629); sulfinoalanine decarboxylase / aspartate 1-decarboxylase: CSAD (131192130), GADL1 (131197306).
  Taurine => 5-L-Glutamyl-taurine. (5-L-Glutamyl)-peptide + Taurine <=> Peptide + 5-L-Glutamyl-taurine (R01687, EC 2.3.2.2). Catalysed by gamma-glutamyltranspeptidase / glutathione hydrolase: GGT7 (131194504), 131201427; gamma-glutamyltranspeptidase / glutathione hydrolase / leukotriene-C4 hydrolase: GGT5 (131185606), GGT1 (131185607).
  Taurine => Taurocholate. Choloyl-CoA + Taurine <=> CoA + Taurocholate (R03720, EC 2.3.1.65). Catalysed by bile acid-CoA:amino acid N-acyltransferase: BAAT (131184117).
  3-Sulfino-L-alanine => Hypotaurine. 3-Sulfino-L-alanine <=> Hypotaurine + CO2 (R02466, EC 4.1.1.15, 4.1.1.29). Catalysed by glutamate decarboxylase: 131194776, GAD2, GAD1; sulfinoalanine decarboxylase / aspartate 1-decarboxylase: CSAD, GADL1.
  Hypotaurine => Taurine. Hypotaurine + NADPH + H+ + Oxygen <=> Taurine + NADP+ + H2O (R12959, EC 1.8.1.-). Catalysed by dimethylaniline monooxygenase (N-oxide forming) / hypotaurine monooxygenase: 131195440, 131195441, 131195442, 131195443, 131195444, 131196009.
  Cysteamine => Hypotaurine. Cysteamine + Oxygen <=> Hypotaurine (R02467, EC 1.13.11.19). Catalysed by cysteamine dioxygenase: ADO (131200796).

[Compounds on the reference map, across all species]
Pyruvate; Acetyl-CoA; L-Glutamate; 2-Oxoglutarate; Acetate; L-Alanine; Acetaldehyde; Sulfite; L-Cysteine; Acetyl phosphate; Taurine; L-Cysteate; Hypotaurine; Sulfoacetaldehyde; 3-Sulfino-L-alanine; Cysteamine; Taurocyamine; N-Phosphotaurocyamine; Taurocholate; 2-Hydroxyethanesulfonate; 5-L-Glutamyl-taurine; Aminoacetaldehyde; Sulfoacetate; Sulfoacetyl-CoA

The pathway described above: Taurine and hypotaurine metabolism - Ahaetulla prasina (Asian vine snake)
KEGG pathway apri00430
Class: Metabolism > Metabolism of other amino acids

[Related pathways]
  Cysteine and methionine metabolism; Glutathione metabolism; Pyruvate metabolism; Sulfur metabolism
